One subsystem of Gut microbiome atlas model msp_0948, a genome-scale metabolic model of unclassified Prevotella (metagenomic species pangenome msp_0948): 9 reactions.
The model file names no subsystems; reactions are grouped by the subsystem or pathway that their identifiers have in BiGG, VMH, KEGG or MetaCyc, so a group may be only a fragment of its pathway.

1. Oxalosuccinate:NADP+ oxidoreductase (decarboxylating), EC 1.1.1.42
   H+ + Oxalosuccinate -> CO2 + 2-Oxoglutarate  (cytosol)

2. 2-oxoglutarate:ferredoxin oxidoreductase (decarboxylating), EC 1.2.7.3
   CoA + 2-Oxoglutarate + 2 Oxidizedferredoxin -> CO2 + 2 H+ + Succinyl-CoA + 2 Reducedferredoxin  (cytosol)

3. (S)-malate:NAD+ oxidoreductase, EC 1.1.1.37
   NAD + L-Malate <-> NADH + Oxaloacetate + H+  (cytosol)

4. Pyruvate:carbon-dioxide ligase (ADP-forming), EC 6.4.1.1
   ATP + Pyruvate + H2CO3 <-> ADP + Phosphate + Oxaloacetate + H+  (cytosol)

5. (S)-Malate hydro-lyase, EC 4.2.1.2
   L-Malate <-> H2O + Fumarate  (cytosol)

6. Succinate:ubiquinone oxidoreductase, EC 1.3.5.1
   Succinate + Q <-> Fumarate + QH2  (cytosol)

7. citrate hydro-lyase, EC 4.2.1.3, 4.2.1.4
   Citrate <-> H2O + cis-Aconitate  (cytosol)

8. isocitrate hydro-lyase, EC 4.2.1.3
   Isocitrate <-> H2O + cis-Aconitate  (cytosol)

9. Isocitrate:NADP+ oxidoreductase (decarboxylating), EC 1.1.1.42
   NADPH + H+ + Oxalosuccinate -> NADP + Isocitrate  (cytosol)

Subsystem: Citrate cycle (TCA cycle)